Flp/Tad pili in Reichenbachiella BKB1-1

Genome GCF_025502585.1 (Bacteroidota); 1 of 12 orthologous groups present.

- TadD, Flp/Tad pilus assembly pilotin TadD, contains TPR repeats (COG5010): N6H18_RS05585 (WP_262310852.1, 603 aa), N6H18_RS11455 (WP_262308412.1, 1114 aa), N6H18_RS16865 (WP_262309455.1, 337 aa)
Not found in this genome: CpaA (COG4960), CpaB (COG3745), CpaC (COG4964), CpaE (COG4963), CpaF (COG4962), Flp (COG3847), RcpB (COG6008), TadB (COG4965), TadC (COG2064), TadE (COG4961), TadF (COG6007)
